MapMan bin: Lipid metabolism > glycerolipid biosynthesis > phosphatidylcholine > choline homeostasis
Species: Avicennia marina
Database: MapMan bin assignment (PLAZA 5.0)
Identifier: 5.2.5.5
Parent bin: Lipid metabolism > glycerolipid biosynthesis > phosphatidylcholine
Child terms with annotated genes: Lipid metabolism > glycerolipid biosynthesis > phosphatidylcholine > choline homeostasis > phosphocholine phosphatase (4); Lipid metabolism > glycerolipid biosynthesis > phosphatidylcholine > choline homeostasis > choline kinase (4)

Lipid metabolism > glycerolipid biosynthesis > phosphatidylcholine > choline homeostasis > phosphocholine phosphatase (4):
- MSTRG.10996
- MSTRG.22600
- MSTRG.4763
- MSTRG.6045

Lipid metabolism > glycerolipid biosynthesis > phosphatidylcholine > choline homeostasis > choline kinase (4):
MSTRG.24934, MSTRG.7562, MSTRG.974, MSTRG.16309
